TRNA-queuosine biosynthesis in Berryella wangjianweii

Class: tRNA modification. Proteins placed by automatic annotation (unreviewed entries).

Member: preQ1 synthase (EC 1.7.1.13). Genes: queF (HLV38_04075, A0A6M8J1A0)
  7-aminomethyl-7-carbaguanine + 2 NADP(+) = 7-cyano-7-carbaguanine + 2 NADPH + 3 H(+) [RHEA:13409]
Member: tRNA-guanosine(34) preQ1 transglycosylase (EC 2.4.2.29). Genes: tgt (HLV38_04405, A0A6M8IXD6)
  7-aminomethyl-7-carbaguanine + guanosine(34) in tRNA = 7-aminomethyl-7-carbaguanosine(34) in tRNA + guanine [RHEA:24104]
Member: S-adenosylmethionine:tRNA ribosyltransferase-isomerase (EC 2.4.99.17). Genes: queA (HLV38_04420, A0A6M8J756)
  7-aminomethyl-7-carbaguanosine(34) in tRNA + S-adenosyl-L-methionine = epoxyqueuosine(34) in tRNA + adenine + L-methionine + 2 H(+) [RHEA:32155]
Member: epoxyqueuosine reductase (EC 1.17.99.6). Genes: queH (HLV38_04415, A0A6M8J1G4)
  epoxyqueuosine(34) in tRNA + AH2 = queuosine(34) in tRNA + A + H2O [RHEA:32159]
